# Pantothenate and CoA biosynthesis - Mycobacterium shinjukuense
KEGG pathway mshj00770
Organism: Mycobacterium shinjukuense (Prokaryotes > Bacteria > Actinomycetota > Mycobacterium)
Derived from the reference map by orthology, which does not show that the pathway is active here.
Class: Metabolism > Metabolism of cofactors and vitamins

[Coenzyme A biosynthesis, pantothenate => CoA (module M00120, complete in this genome)]
1. Pantothenate => D-4'-Phosphopantothenate. ATP + Pantothenate <=> ADP + D-4'-Phosphopantothenate (R03018, EC 2.7.1.33). Catalysed by type I pantothenate kinase: coaA (MSHI_02970); type III pantothenate kinase: coaX (MSHI_38190).
2. D-4'-Phosphopantothenate => (R)-4'-Phosphopantothenoyl-L-cysteine. CTP + D-4'-Phosphopantothenate + L-Cysteine <=> CMP + Diphosphate + (R)-4'-Phosphopantothenoyl-L-cysteine (R04231, EC 6.3.2.5). Catalysed by phosphopantothenoylcysteine decarboxylase / phosphopantothenate---cysteine ligase: coaBC (MSHI_18430).
3. (R)-4'-Phosphopantothenoyl-L-cysteine => Pantetheine 4'-phosphate. (R)-4'-Phosphopantothenoyl-L-cysteine <=> Pantetheine 4'-phosphate + CO2 (R03269, EC 4.1.1.36). Catalysed by phosphopantothenoylcysteine decarboxylase / phosphopantothenate---cysteine ligase: coaBC.
4. Pantetheine 4'-phosphate <=> Dephospho-CoA. ATP + Pantetheine 4'-phosphate <=> Diphosphate + Dephospho-CoA (R03035, EC 2.7.7.3). Catalysed by pantetheine-phosphate adenylyltransferase: coaD (MSHI_07110).
5. Dephospho-CoA => CoA. ATP + Dephospho-CoA <=> ADP + CoA (R00130, EC 2.7.1.24). Catalysed by dephospho-CoA kinase: coaE (MSHI_15730).

[Pantothenate biosynthesis, valine/L-aspartate => pantothenate (module M00119, partly present)]
1. L-Valine <=> 3-Methyl-2-oxobutanoic acid. L-Valine + 2-Oxoglutarate <=> 3-Methyl-2-oxobutanoic acid + L-Glutamate (R01214, EC 2.6.1.42). Catalysed by branched-chain amino acid aminotransferase: ilvE (MSHI_10610).
2. 3-Methyl-2-oxobutanoic acid => 2-Dehydropantoate. 5,10-Methylenetetrahydrofolate + 3-Methyl-2-oxobutanoic acid + H2O <=> Tetrahydrofolate + 2-Dehydropantoate (R01226, EC 2.1.2.11). Catalysed by 3-methyl-2-oxobutanoate hydroxymethyltransferase: panB (MSHI_10390).
3. 2-Dehydropantoate <=> (R)-Pantoate. Reaction R02472. No gene is listed for this step.
4. New starting compound: L-Aspartate => beta-Alanine. L-Aspartate <=> beta-Alanine + CO2 (R00489, EC 4.1.1.11). Catalysed by aspartate 1-decarboxylase: panD (MSHI_38180).
5. (R)-Pantoate + beta-Alanine => Pantothenate. ATP + (R)-Pantoate + beta-Alanine <=> AMP + Diphosphate + Pantothenate (R02473, EC 6.3.2.1). Catalysed by pantoate--beta-alanine ligase: panC (MSHI_38170).

[Further reactions]
  3-Aminopropanal => beta-Alanine. 3-Aminopropanal + NAD+ + H2O <=> beta-Alanine + NADH + H+ (R00904, EC 1.2.1.3). Catalysed by aldehyde dehydrogenase (NAD+): MSHI_32550, MSHI_33300, aldA (MSHI_39970).
  Pantetheine 4'-phosphate <=> Dephospho-CoA. Dephospho-CoA + H2O <=> Pantetheine 4'-phosphate + AMP (R03036, EC 3.6.1.9). Catalysed by nucleoside triphosphate diphosphatase: mazG (MSHI_02210).
  CoA + Apo-[acyl-carrier protein] => Acyl-carrier protein + Adenosine 3',5'-bisphosphate. CoA + Apo-[acyl-carrier protein] <=> Adenosine 3',5'-bisphosphate + Acyl-carrier protein (R01625, EC 2.7.8.7). Catalysed by holo-[acyl-carrier protein] synthase: acpS (MSHI_05980); enterobactin synthetase component D / holo-[acyl-carrier protein] synthase: MSHI_21470.
  Acyl-carrier protein => Pantetheine 4'-phosphate + Apo-[acyl-carrier protein]. Acyl-carrier protein + H2O <=> Pantetheine 4'-phosphate + Apo-[acyl-carrier protein] (R01623, EC 3.1.4.14). Catalysed by [acyl-carrier-protein] phosphodiesterase: MSHI_21480.
  Pyruvate => (S)-2-Acetolactate. (S)-2-Acetolactate + CO2 <=> 2 Pyruvate (R00226, EC 2.2.1.6). Catalysed by acetolactate synthase I/II/III large subunit: ilvB (MSHI_06780), MSHI_17010, ilvX (MSHI_39310); acetolactate synthase I/III small subunit: ilvH (MSHI_06790).
  (S)-2-Acetolactate => (R)-2,3-Dihydroxy-3-methylbutanoate. (R)-2,3-Dihydroxy-3-methylbutanoate + NADP+ <=> (S)-2-Acetolactate + NADPH + H+ (R04439, EC 1.1.1.86). Catalysed by ketol-acid reductoisomerase: ilvC (MSHI_06800).
  (R)-2,3-Dihydroxy-3-methylbutanoate => 3-Methyl-2-oxobutanoic acid. (R)-2,3-Dihydroxy-3-methylbutanoate <=> 3-Methyl-2-oxobutanoic acid + H2O (R04441, EC 4.2.1.9). Catalysed by dihydroxy-acid dehydratase: ilvD (MSHI_32850).
  Pantetheine => Pantetheine 4'-phosphate. ATP + Pantetheine <=> ADP + Pantetheine 4'-phosphate (R02971, EC 2.7.1.33). Catalysed by type I pantothenate kinase: coaA; type III pantothenate kinase: coaX.
  N-((R)-Pantothenoyl)-L-cysteine => (R)-4'-Phosphopantothenoyl-L-cysteine. ATP + N-((R)-Pantothenoyl)-L-cysteine <=> ADP + (R)-4'-Phosphopantothenoyl-L-cysteine (R04391, EC 2.7.1.33). Catalysed by type I pantothenate kinase: coaA; type III pantothenate kinase: coaX.

[Modules complete in this genome]
  Valine/isoleucine biosynthesis, pyruvate => valine / 2-oxobutanoate => isoleucine (M00019)
  Coenzyme A biosynthesis, pantothenate => CoA (M00120)
